Carbamoyl phosphate degradation in Vagococcus elongatus

Class: Metabolic intermediate metabolism. Proteins placed by automatic annotation (unreviewed entries).

Sub-pathway: CO(2) and NH(3) from carbamoyl phosphate
Step 1 of 1: carbamate kinase (EC 2.7.2.2). Genes: CBF29_13335 (A0A430AHQ8), CBF29_11675 (A0A430AN61)
  hydrogencarbonate + NH4(+) + ATP = carbamoyl phosphate + ADP + H2O + H(+) [RHEA:10152]
